A KEGG organism pathway
Organism: Paenibacillus polysaccharolyticus WG01
Genes are placed on KEGG's reference pathway by orthology. The organism may not use every step.
Only part of this genome's gene assignments is listed here.

Reactions:
GTP => 2,5-Diamino-6-(5-phospho-D-ribosylamino)pyrimidin-4(3H)-one. GTP + 4 H2O <=> Formate + 2,5-Diamino-6-(5-phospho-D-ribosylamino)pyrimidin-4(3H)-one + 2 Orthophosphate (R00425, EC 3.5.4.25). Catalysed by 3,4-dihydroxy 2-butanone 4-phosphate synthase / GTP cyclohydrolase II: ribBA (ACBP56_35910).
D-Ribulose 5-phosphate => L-3,4-Dihydroxybutan-2-one 4-phosphate. D-Ribulose 5-phosphate <=> L-3,4-Dihydroxybutan-2-one 4-phosphate + Formate (R07281, EC 4.1.99.12). Catalysed by 3,4-dihydroxy 2-butanone 4-phosphate synthase / GTP cyclohydrolase II: ribBA.

The pathway described above: Riboflavin metabolism - Paenibacillus polysaccharolyticus WG01
KEGG pathway ppos00740
Class: Metabolism > Metabolism of cofactors and vitamins
